Pathway: Butanoate metabolism - Corynebacterium terpenotabidum
KEGG pathway cter00650
Organism: Corynebacterium terpenotabidum (Prokaryotes > Bacteria > Actinomycetota > Corynebacterium)
Derived from the reference map by orthology, which does not show that the pathway is active here.
Class: Metabolism > Carbohydrate metabolism

[GABA (gamma-Aminobutyrate) shunt (module M00027, complete in this genome)]
1) L-Glutamate => 4-Aminobutanoate. L-Glutamate <=> 4-Aminobutanoate + CO2 (R00261, EC 4.1.1.15). Catalysed by glutamate decarboxylase: A606_11225.
2) 4-Aminobutanoate <=> Succinate semialdehyde. 4-Aminobutanoate + 2-Oxoglutarate <=> Succinate semialdehyde + L-Glutamate (R01648, EC 2.6.1.19). Catalysed by 4-aminobutyrate aminotransferase / (S)-3-amino-2-methylpropionate transaminase / 5-aminovalerate transaminase: A606_00430.
3) Succinate semialdehyde => Succinate. Succinate semialdehyde + NAD+ + H2O <=> Succinate + NADH + H+ (R00713, EC 1.2.1.16). Catalysed by succinate-semialdehyde dehydrogenase / glutarate-semialdehyde dehydrogenase: A606_03725, A606_03875, A606_00420, A606_00440, gabD2 (A606_07915). Alternatively: Succinate semialdehyde + NADP+ + H2O <=> Succinate + NADPH + H+ (R00714, EC 1.2.1.16, 1.2.1.79). Catalysed by succinate-semialdehyde dehydrogenase / glutarate-semialdehyde dehydrogenase: A606_03725, A606_03875, A606_00420, A606_00440, gabD2.

[Further reactions]
* Acetyl-CoA <=> Acetoacetyl-CoA. 2 Acetyl-CoA <=> CoA + Acetoacetyl-CoA (R00238, EC 2.3.1.16, 2.3.1.9). Catalysed by acetyl-CoA C-acetyltransferase: A606_00490, A606_01195, A606_05010.
* Acetoacetyl-CoA + Acetyl-CoA => (S)-3-Hydroxy-3-methylglutaryl-CoA. (S)-3-Hydroxy-3-methylglutaryl-CoA + CoA <=> Acetyl-CoA + H2O + Acetoacetyl-CoA (R01978, EC 2.3.3.10). Catalysed by hydroxymethylglutaryl-CoA synthase: A606_07965.
* Acetoacetate <=> Acetoacetyl-CoA. Succinyl-CoA + Acetoacetate <=> Succinate + Acetoacetyl-CoA (R00410, EC 2.8.3.5). Catalysed by 3-oxoacid CoA-transferase subunit A: A606_08385; 3-oxoacid CoA-transferase subunit B: A606_08380.
* Succinate <=> Fumarate. Quinone + Succinate <=> Hydroquinone + Fumarate (R02164, EC 1.3.5.1). Catalysed by succinate dehydrogenase flavoprotein subunit: sdhA (A606_10240); succinate dehydrogenase iron-sulfur subunit: A606_10235; succinate dehydrogenase cytochrome b subunit: A606_10245.
* Pyruvate => (S)-2-Acetolactate. (S)-2-Acetolactate + CO2 <=> 2 Pyruvate (R00226, EC 2.2.1.6). Catalysed by acetolactate synthase I/II/III large subunit: A606_07195; acetolactate synthase I/III small subunit: ilvH (A606_07190).
* (S)-2-Acetolactate => (R)-Acetoin. (S)-2-Acetolactate <=> (R)-Acetoin + CO2 (R02948, EC 4.1.1.5). Catalysed by acetolactate decarboxylase: A606_01125.
* Crotonoyl-CoA <=> (S)-3-Hydroxybutanoyl-CoA. (S)-3-Hydroxybutanoyl-CoA <=> Crotonoyl-CoA + H2O (R03026, EC 4.2.1.150, 4.2.1.17). Catalysed by enoyl-CoA hydratase: A606_02695; short-chain-enoyl-CoA hydratase: A606_01855; 3-hydroxyacyl-CoA dehydrogenase / enoyl-CoA hydratase / 3-hydroxybutyryl-CoA epimerase: A606_01190.
* (S)-3-Hydroxybutanoyl-CoA <=> Acetoacetyl-CoA. (S)-3-Hydroxybutanoyl-CoA + NAD+ <=> Acetoacetyl-CoA + NADH + H+ (R01975, EC 1.1.1.35). Catalysed by 3-hydroxyacyl-CoA dehydrogenase / enoyl-CoA hydratase / 3-hydroxybutyryl-CoA epimerase: A606_01190.
* (S)-3-Hydroxybutanoyl-CoA <=> Acetoacetyl-CoA. (S)-3-Hydroxybutanoyl-CoA + NADP+ <=> Acetoacetyl-CoA + NADPH + H+ (R01976, EC 1.1.1.157). Catalysed by 3-hydroxybutyryl-CoA dehydrogenase: A606_04085, A606_01850, A606_03115.
* (S)-3-Hydroxybutanoyl-CoA <=> (R)-3-Hydroxybutanoyl-CoA (R03276, EC 5.1.2.3). Catalysed by 3-hydroxyacyl-CoA dehydrogenase / enoyl-CoA hydratase / 3-hydroxybutyryl-CoA epimerase: A606_01190.
* Succinyl-CoA <=> Succinate. Succinyl-CoA + Acetate <=> Acetyl-CoA + Succinate (R10343, EC 2.8.3.18). Catalysed by succinyl-CoA:acetate CoA-transferase: A606_02650, A606_02645.

[Compounds on the reference map, across all species]
Pyruvate; Acetyl-CoA; L-Glutamate; 2-Oxoglutarate; Succinate; Succinyl-CoA; Fumarate; Methanol; Butanoyl-CoA; Acetoacetate; Acetone; Succinate semialdehyde; Butanoic acid; Acetoacetyl-CoA; 4-Aminobutanoate; (S)-3-Hydroxy-3-methylglutaryl-CoA; (R)-Malate; Diacetyl; (R)-Acetoin; Crotonoyl-CoA; 4-Hydroxybutanoic acid; (R)-3-Hydroxybutanoate; (S)-3-Hydroxybutanoyl-CoA; Maleic acid; Butanal; (S)-Acetoin; Propan-2-ol; Vinylacetyl-CoA; Glutaconyl-1-CoA; Butanoylphosphate; 2-Hydroxyglutarate; (R,R)-Butane-2,3-diol; (S,S)-Butane-2,3-diol; 2-Hydroxyglutaryl-CoA; (R)-3-Hydroxybutanoyl-CoA; (R)-3-((R)-3-Hydroxybutanoyloxy)butanoate; (S)-2-Acetolactate; 1-Butanol; Poly-beta-hydroxybutyrate; 3-Butynoate; 3-Butyn-1-al; 3-Butyn-1-ol; 4-Hydroxybutyryl-CoA; Methyl acetate; meso-2,3-Butanediol; Propane; Butane

[Modules complete in this genome]
* GABA (gamma-Aminobutyrate) shunt (M00027)

[Related pathways]
* Glycolysis / Gluconeogenesis; Citrate cycle (TCA cycle); Alanine, aspartate and glutamate metabolism; Arginine and proline metabolism; Pyruvate metabolism; Vitamin B6 metabolism
